Organism: Polaribacter irgensii 23-P. Proteins placed by automatic annotation (unreviewed entries).

Sub-pathway: D-alanine from L-alanine
Step 1 of 1: alanine racemase (EC 5.1.1.1). Genes: PI23P_06141 (A4C327)
  L-alanine = D-alanine [RHEA:20249]

Pathway: D-alanine biosynthesis (amino-acid biosynthesis) in Polaribacter irgensii 23-P.
